GDP-alpha-D-mannose biosynthesis in Triticum urartu

Class: Nucleotide-sugar biosynthesis. Proteins placed by automatic annotation (unreviewed entries).

Sub-pathway: alpha-D-mannose 1-phosphate from D-fructose 6-phosphate
Step 2 of 2: phosphomannomutase (EC 5.4.2.8). Genes: PMM-A1 (C8CK14)
  alpha-D-mannose 1-phosphate = D-mannose 6-phosphate [RHEA:11140]
